Organism: Homo sapiens
Modification: phosphorylation
Evidence: text mining, prediction, high-throughput screens or automatic expansion of pathway diagrams; not curated as such by hand; the effect may be indirect

Proteins and sites reported downstream:
- CDK1: Thr161 [REACH; PMID 30280101]

Upstream protein: RGCC
Protein name: Regulator of cell cycle RGCC